Isopentenyl diphosphate biosynthesis via DXP pathway in Lactiplantibacillus garii

Class: Isoprenoid biosynthesis. Proteins placed by automatic annotation (unreviewed entries).

Sub-pathway: isopentenyl diphosphate from 1-deoxy-D-xylulose 5-phosphate
Step 3 of 6: 4-(cytidine 5'-diphospho)-2-C-methyl-D-erythritol kinase (EC 2.7.1.148). Genes: ispE (D1831_11625, A0A3R8LIS7)
  4-CDP-2-C-methyl-D-erythritol + ATP = 4-CDP-2-C-methyl-D-erythritol 2-phosphate + ADP + H(+) [RHEA:18437]
